Chorismate biosynthesis in Nesterenkonia aurantiaca

Class: Metabolic intermediate biosynthesis. Proteins placed by automatic annotation (unreviewed entries).

Sub-pathway: chorismate from D-erythrose 4-phosphate and phosphoenolpyruvate
Step 1 of 7: 3-deoxy-7-phosphoheptulonate synthase (EC 2.5.1.54). Genes: EV640_105107 (A0A4R7G322)
  D-erythrose 4-phosphate + phosphoenolpyruvate + H2O = 7-phospho-2-dehydro-3-deoxy-D-arabino-heptonate + phosphate [RHEA:14717]
Step 2 of 7: 3-dehydroquinate synthase (EC 4.2.3.4). Genes: aroB (EV640_11076, A0A4V3EBR7)
  7-phospho-2-dehydro-3-deoxy-D-arabino-heptonate = 3-dehydroquinate + phosphate [RHEA:21968]
Step 3 of 7: 3-dehydroquinate dehydratase (EC 4.2.1.10). Genes: aroQ (EV640_102289, A0A4R7G688)
  3-dehydroquinate = 3-dehydroshikimate + H2O [RHEA:21096]
Step 4 of 7: shikimate dehydrogenase (NADP(+)) (EC 1.1.1.25). Genes: aroE (EV640_103212, A0A4R7G574)
  shikimate + NADP(+) = 3-dehydroshikimate + NADPH + H(+) [RHEA:17737]
Step 5 of 7: shikimate kinase (EC 2.7.1.71). Genes: aroK (EV640_11075, A0A4R7FXC8)
  shikimate + ATP = 3-phosphoshikimate + ADP + H(+) [RHEA:13121]
Step 6 of 7: 3-phosphoshikimate 1-carboxyvinyltransferase (EC 2.5.1.19). Genes: aroA (EV640_10584, A0A4V3ECQ9)
  3-phosphoshikimate + phosphoenolpyruvate = 5-O-(1-carboxyvinyl)-3-phosphoshikimate + phosphate [RHEA:21256]
Step 7 of 7: chorismate synthase (EC 4.2.3.5). Genes: aroC (EV640_11074, A0A4R7FXC6)
  5-O-(1-carboxyvinyl)-3-phosphoshikimate = chorismate + phosphate [RHEA:21020]
